A KEGG organism pathway
Organism: Xanthomonas euroxanthea (Prokaryotes > Bacteria > other Gammaproteobacteria > Xanthomonas)
Genes are placed on KEGG's reference pathway by orthology. The organism may not use every step.
Only part of this genome's gene assignments is listed here.

Reaction sequence 1 (genes listed for only part of it):
1) L-Leucine <=> 4-Methyl-2-oxopentanoate. L-Leucine + 2-Oxoglutarate <=> 4-Methyl-2-oxopentanoate + L-Glutamate (R01090, EC 2.6.1.42). Catalysed by branched-chain amino acid aminotransferase: XSP_000913.
2) 4-Methyl-2-oxopentanoate + Enzyme N6-(lipoyl)lysine => [Dihydrolipoyllysine-residue (2-methylpropanoyl)transferase] S-(3-methylbutanoyl)dihydrolipoyllysine. 4-Methyl-2-oxopentanoate + Thiamin diphosphate <=> 3-Methyl-1-hydroxybutyl-ThPP + CO2 (R07601, EC 1.2.4.4). Catalysed by 2-oxoisovalerate dehydrogenase E1 component subunit alpha: pdhA (XSP_000436); 2-oxoisovalerate dehydrogenase E1 component subunit beta: XSP_000435. Then: 3-Methyl-1-hydroxybutyl-ThPP + Enzyme N6-(lipoyl)lysine <=> [Dihydrolipoyllysine-residue (2-methylpropanoyl)transferase] S-(3-methylbutanoyl)dihydrolipoyllysine + Thiamin diphosphate (R07602, EC 1.2.4.4). Catalysed by 2-oxoisovalerate dehydrogenase E1 component subunit alpha: pdhA; 2-oxoisovalerate dehydrogenase E1 component subunit beta: XSP_000435.
3) [Dihydrolipoyllysine-residue (2-methylpropanoyl)transferase] S-(3-methylbutanoyl)dihydrolipoyllysine => 3-Methylbutanoyl-CoA + Enzyme N6-(dihydrolipoyl)lysine. 3-Methylbutanoyl-CoA + Enzyme N6-(dihydrolipoyl)lysine <=> CoA + [Dihydrolipoyllysine-residue (2-methylpropanoyl)transferase] S-(3-methylbutanoyl)dihydrolipoyllysine (R04097, EC 2.3.1.168). Catalysed by 2-oxoisovalerate dehydrogenase E2 component (dihydrolipoyl transacylase): XSP_000433.
4) Enzyme N6-(dihydrolipoyl)lysine => Enzyme N6-(lipoyl)lysine. Enzyme N6-(dihydrolipoyl)lysine + NAD+ <=> Enzyme N6-(lipoyl)lysine + NADH + H+ (R07618, EC 1.8.1.4). Catalysed by dihydrolipoyl dehydrogenase: lpdA (XSP_001601), lpdA (XSP_003484).
5) From the product of step 3: 3-Methylbutanoyl-CoA => 3-Methylcrotonyl-CoA. Reaction R04095.
6) 3-Methylcrotonyl-CoA => 3-Methylglutaconyl-CoA. Reaction R04138.
7) 3-Methylglutaconyl-CoA <=> (S)-3-Hydroxy-3-methylglutaryl-CoA. Reaction R02085.
8) (S)-3-Hydroxy-3-methylglutaryl-CoA => Acetoacetate. (S)-3-Hydroxy-3-methylglutaryl-CoA <=> Acetyl-CoA + Acetoacetate (R01360, EC 4.1.3.4). Catalysed by hydroxymethylglutaryl-CoA lyase: XSP_001953.

Further reactions:
  L-Leucine <=> 4-Methyl-2-oxopentanoate. L-Leucine + H2O + NAD+ <=> 4-Methyl-2-oxopentanoate + Ammonia + NADH + H+ (R01088, EC 1.4.1.9). Catalysed by leucine dehydrogenase: XSP_001382.
  3-Methyl-2-oxobutanoic acid + Thiamin diphosphate => 2-Methyl-1-hydroxypropyl-ThPP. 3-Methyl-2-oxobutanoic acid + Thiamin diphosphate <=> 2-Methyl-1-hydroxypropyl-ThPP + CO2 (R07599, EC 1.2.4.4). Catalysed by 2-oxoisovalerate dehydrogenase E1 component subunit alpha: pdhA; 2-oxoisovalerate dehydrogenase E1 component subunit beta: XSP_000435.
  2-Methyl-1-hydroxypropyl-ThPP + Enzyme N6-(lipoyl)lysine <=> [Dihydrolipoyllysine-residue (2-methylpropanoyl)transferase] S-(2-methylpropanoyl)dihydrolipoyllysine + Thiamin diphosphate (R07600, EC 1.2.4.4). Catalysed by 2-oxoisovalerate dehydrogenase E1 component subunit alpha: pdhA; 2-oxoisovalerate dehydrogenase E1 component subunit beta: XSP_000435.
  (S)-3-Methyl-2-oxopentanoic acid + Thiamin diphosphate => 2-Methyl-1-hydroxybutyl-ThPP. (S)-3-Methyl-2-oxopentanoic acid + Thiamin diphosphate <=> 2-Methyl-1-hydroxybutyl-ThPP + CO2 (R07603, EC 1.2.4.4). Catalysed by 2-oxoisovalerate dehydrogenase E1 component subunit alpha: pdhA; 2-oxoisovalerate dehydrogenase E1 component subunit beta: XSP_000435.
  Enzyme N6-(lipoyl)lysine + 2-Methyl-1-hydroxybutyl-ThPP => [Dihydrolipoyllysine-residue (2-methylpropanoyl)transferase] S-(2-methylbutanoyl)dihydrolipoyllysine + Thiamin diphosphate. 2-Methyl-1-hydroxybutyl-ThPP + Enzyme N6-(lipoyl)lysine <=> [Dihydrolipoyllysine-residue (2-methylpropanoyl)transferase] S-(2-methylbutanoyl)dihydrolipoyllysine + Thiamin diphosphate (R07604, EC 1.2.4.4). Catalysed by 2-oxoisovalerate dehydrogenase E1 component subunit alpha: pdhA; 2-oxoisovalerate dehydrogenase E1 component subunit beta: XSP_000435.
  [Dihydrolipoyllysine-residue (2-methylpropanoyl)transferase] S-(2-methylbutanoyl)dihydrolipoyllysine => (S)-2-Methylbutanoyl-CoA + Enzyme N6-(dihydrolipoyl)lysine. (S)-2-Methylbutanoyl-CoA + Enzyme N6-(dihydrolipoyl)lysine <=> CoA + [Dihydrolipoyllysine-residue (2-methylpropanoyl)transferase] S-(2-methylbutanoyl)dihydrolipoyllysine (R03174, EC 2.3.1.168). Catalysed by 2-oxoisovalerate dehydrogenase E2 component (dihydrolipoyl transacylase): XSP_000433.
  2-Methylbut-2-enoyl-CoA => (2S,3S)-3-Hydroxy-2-methylbutanoyl-CoA. (2S,3S)-3-Hydroxy-2-methylbutanoyl-CoA <=> 2-Methylbut-2-enoyl-CoA + H2O (R04204, EC 4.2.1.17). Catalysed by 3-hydroxyacyl-CoA dehydrogenase / enoyl-CoA hydratase / 3-hydroxybutyryl-CoA epimerase: XSP_001349.
  (2S,3S)-3-Hydroxy-2-methylbutanoyl-CoA <=> 2-Methylacetoacetyl-CoA. (2S,3S)-3-Hydroxy-2-methylbutanoyl-CoA + NAD+ <=> 2-Methylacetoacetyl-CoA + NADH + H+ (R04203, EC 1.1.1.35). Catalysed by 3-hydroxyacyl-CoA dehydrogenase / enoyl-CoA hydratase / 3-hydroxybutyryl-CoA epimerase: XSP_001349.
  2-Methylacetoacetyl-CoA => Propanoyl-CoA + Acetyl-CoA. Propanoyl-CoA + Acetyl-CoA <=> CoA + 2-Methylacetoacetyl-CoA (R00927, EC 2.3.1.16). Catalysed by acetyl-CoA acyltransferase: XSP_002104.
  Acetyl-CoA <=> Acetoacetyl-CoA. 2 Acetyl-CoA <=> CoA + Acetoacetyl-CoA (R00238, EC 2.3.1.16, 2.3.1.9). Catalysed by acetyl-CoA C-acetyltransferase: XSP_000214, XSP_001380; acetyl-CoA acyltransferase: XSP_002104.
  [Dihydrolipoyllysine-residue (2-methylpropanoyl)transferase] S-(2-methylpropanoyl)dihydrolipoyllysine => 2-Methylpropanoyl-CoA + Enzyme N6-(dihydrolipoyl)lysine. 2-Methylpropanoyl-CoA + Enzyme N6-(dihydrolipoyl)lysine <=> CoA + [Dihydrolipoyllysine-residue (2-methylpropanoyl)transferase] S-(2-methylpropanoyl)dihydrolipoyllysine (R02662, EC 2.3.1.168). Catalysed by 2-oxoisovalerate dehydrogenase E2 component (dihydrolipoyl transacylase): XSP_000433.
  2-Methylprop-2-enoyl-CoA => (S)-3-Hydroxyisobutyryl-CoA. 2-Methylprop-2-enoyl-CoA + H2O <=> (S)-3-Hydroxyisobutyryl-CoA (R04224, EC 4.2.1.17). Catalysed by 3-hydroxyacyl-CoA dehydrogenase / enoyl-CoA hydratase / 3-hydroxybutyryl-CoA epimerase: XSP_001349.
  (S)-3-Hydroxyisobutyrate <=> (S)-Methylmalonate semialdehyde. (S)-3-Hydroxyisobutyrate + NAD+ <=> (S)-Methylmalonate semialdehyde + NADH + H+ (R05066, EC 1.1.1.31). Catalysed by 3-hydroxyisobutyrate dehydrogenase: mmsB (XSP_001346).
  (S)-Methylmalonate semialdehyde => Methylmalonate. (S)-Methylmalonate semialdehyde + NAD+ + H2O <=> Methylmalonate + NADH + H+ (R03869, EC 1.2.1.3). Catalysed by aldehyde dehydrogenase (NAD+): XSP_000868.
  3-Methylcrotonyl-CoA <=> 3-Hydroxyisovaleryl-CoA. 3-Hydroxyisovaleryl-CoA <=> 3-Methylcrotonyl-CoA + H2O (R04137, EC 4.2.1.17). Catalysed by 3-hydroxyacyl-CoA dehydrogenase / enoyl-CoA hydratase / 3-hydroxybutyryl-CoA epimerase: XSP_001349.
  L-Valine <=> 3-Methyl-2-oxobutanoic acid. L-Valine + 2-Oxoglutarate <=> 3-Methyl-2-oxobutanoic acid + L-Glutamate (R01214, EC 2.6.1.42). Catalysed by branched-chain amino acid aminotransferase: XSP_000913.
  L-Valine <=> 3-Methyl-2-oxobutanoic acid. L-Valine + H2O + NAD+ <=> 3-Methyl-2-oxobutanoic acid + Ammonia + NADH + H+ (R01434, EC 1.4.1.9). Catalysed by leucine dehydrogenase: XSP_001382.
  2-Methyl-3-oxopropanoate => Propanoyl-CoA. 2-Methyl-3-oxopropanoate + CoA + NAD+ <=> Propanoyl-CoA + CO2 + NADH + H+ (R00922, EC 1.2.1.27). Catalysed by malonate-semialdehyde dehydrogenase (acetylating) / methylmalonate-semialdehyde dehydrogenase: XSP_001342.
  L-Isoleucine <=> (S)-3-Methyl-2-oxopentanoic acid. L-Isoleucine + 2-Oxoglutarate <=> (S)-3-Methyl-2-oxopentanoic acid + L-Glutamate (R02199, EC 2.6.1.42). Catalysed by branched-chain amino acid aminotransferase: XSP_000913.
  L-3-Aminoisobutanoate <=> (S)-Methylmalonate semialdehyde. L-Alanine + (S)-Methylmalonate semialdehyde <=> Pyruvate + L-3-Aminoisobutanoate (R04187, EC 2.6.1.18). Catalysed by beta-alanine--pyruvate transaminase: XSP_002472.

Name of this pathway: Valine, leucine and isoleucine degradation - Xanthomonas euroxanthea
KEGG pathway xeu00280
Class: Metabolism > Amino acid metabolism

Modules complete in this genome:
  Leucine degradation, leucine => acetoacetate + acetyl-CoA (M00036)
